Pathway: Benzoate degradation - Listeria monocytogenes L312 (serotype 4b)
KEGG pathway lmol00362
Organism: Listeria monocytogenes L312 (serotype 4b) (Prokaryotes > Bacteria > Bacilli > Listeria)
Derived from the reference map by orthology, which does not show that the pathway is active here.
Class: Metabolism > Xenobiotics biodegradation and metabolism

Reactions
- Catechol => 2-Hydroxymuconate semialdehyde. Catechol + Oxygen <=> 2-Hydroxymuconate semialdehyde (R00816, EC 1.13.11.2). Catalysed by catechol 2,3-dioxygenase: LMOL312_0651.
- 2-Hydroxymuconate <=> gamma-Oxalocrotonate (R03966, EC 5.3.2.6). Catalysed by 4-oxalocrotonate tautomerase: LMOL312_2523.
- Acetoacetyl-CoA => Acetyl-CoA. 2 Acetyl-CoA <=> CoA + Acetoacetyl-CoA (R00238, EC 2.3.1.9). Catalysed by acetyl-CoA C-acetyltransferase: LMOL312_1412.
- 3-Sulfocatechol => 2-Hydroxymuconate. 3-Sulfocatechol + Oxygen + H2O <=> 2-Hydroxymuconate + Sulfite (R07795, EC 1.13.11.2). Catalysed by catechol 2,3-dioxygenase: LMOL312_0651.

Compounds on the reference map, across all species
Pyruvate; Acetyl-CoA; Oxaloacetate; Acetaldehyde; Catechol; Succinyl-CoA; Phenol; 4-Hydroxybenzoate; Benzoate; 2,3-Dihydroxybenzoate; 3,4-Dihydroxybenzoate; Acetoacetyl-CoA; Benzoyl-CoA; Glutaryl-CoA; Hydroquinone; 3-Hydroxybenzoate; 2-Hydroxy-2,4-pentadienoate; 2,5-Dihydroxybenzoate; 2-Hydroxymuconate semialdehyde; 3-Oxoadipate; Crotonoyl-CoA; Pimeloyl-CoA; (S)-3-Hydroxybutanoyl-CoA; 3-Carboxy-cis,cis-muconate; 2-Carboxy-2,5-dihydro-5-oxofuran-2-acetate; Benzene; Resorcinol; 2-Maleylacetate; 3-Oxoadipyl-CoA; Glutaconyl-1-CoA; cis,cis-Muconate; 2-Hydroxymuconate; 4-Methoxybenzoate; Benzene-1,2,4-triol; 4-Hydroxybenzoyl-CoA; gamma-Oxalocrotonate; 2-Oxo-2,3-dihydrofuran-5-acetate; 4-Hydroxy-2-oxopentanoate; 2-Pyrone-4,6-dicarboxylate; 3-Hydroxy-cis,cis-muconate; 4-Oxocyclohexanecarboxylate; cis-1,2-Dihydrobenzene-1,2-diol; 4-Carboxy-4-hydroxy-2-oxoadipate; (1E,3E)-4-Hydroxybuta-1,3-diene-1,2,4-tricarboxylate; trans-4-Hydroxycyclohexanecarboxylate; (1E)-4-Oxobut-1-ene-1,2,4-tricarboxylate; 3-Carboxy-2-hydroxymuconate semialdehyde; 4-Carboxy-2-hydroxymuconate semialdehyde; 3-Carboxy-2,5-dihydro-5-oxofuran-2-acetate; 2-Hydroxy-2-hydropyrone-4,6-dicarboxylate; Parapyruvate; 4-Methylene-2-oxoglutarate; (1R,6S)-1,6-Dihydroxycyclohexa-2,4-diene-1-carboxylate; Cyclohexa-1,5-diene-1-carbonyl-CoA; 2-Aminobenzenesulfonate; 3-Sulfocatechol; 3-Hydroxypimeloyl-CoA; 3-Oxopimeloyl-CoA; 6-Carboxyhex-2-enoyl-CoA; 6-Hydroxycyclohex-1-ene-1-carbonyl-CoA; Cyclohexa-2,5-diene-1-carbonyl-CoA; Cyclohexa-1,4-diene-1-carbonyl-CoA; Cyclohex-1-ene-1-carbonyl-CoA; 2-Hydroxycyclohexane-1-carbonyl-CoA; 2-Oxocyclohexane-1-carbonyl-CoA; 6-Oxocyclohex-1-ene-1-carbonyl-CoA; Cyclohexane-1-carboxylate; Cyclohexane-1-carbonyl-CoA; 5-Carboxy-2-pentenoyl-CoA; (S)-5-Oxo-2,5-dihydrofuran-2-acetate; 3,4-Didehydroadipyl-CoA; 3,4-Didehydroadipyl-CoA semialdehyde; 2,3-Epoxy-2,3-dihydrobenzoyl-CoA; 2,6-Dihydroxybenzoate; cis-4-Hydroxycyclohexane-1-carboxylate; 4-Oxocyclohex-2-ene-1-carboxylate; 4-Oxocyclohex-2,5-dienecarboxylate

Related pathways
- Glycolysis / Gluconeogenesis; Citrate cycle (TCA cycle); Tyrosine metabolism; Phenylalanine metabolism; Aminobenzoate degradation; Folate biosynthesis
